EMBL GEMs Photobacterium galatheae S2753: Citric Acid Cycle
Organism: Photobacterium galatheae S2753
12 reactions and 19 genes.
The model file names no subsystems; reactions are grouped by the subsystem or pathway that their identifiers have in BiGG, VMH, KEGG or MetaCyc, so a group may be only a fragment of its pathway.

1. Oxoglutarate dehydrogenase (dihydrolipoamide S-succinyltransferase), EC 2.3.1.61
   CoA + S Succinyldihydrolipoamide -> Succinyl-CoA + Dihydrolipoamide  (cytosol)

2. Succinyl-CoA synthetase (ADP-forming), EC 6.2.1.5
   ATP + CoA + Succinate <-> ADP + Phosphate + Succinyl-CoA  (cytosol)
   Genes: WP_036748819.1 and WP_036748820.1

3. 2-Oxogluterate dehydrogenase, EC 2.3.1.61
   2-Oxoglutarate + CoA + NAD+ -> CO2 + NADH + Succinyl-CoA  (cytosol)
   Genes: WP_036748817.1 and WP_036748818.1 and WP_036749545.1

4. Fumarate reductase
   Fumarate + Menaquinol 8 -> Menaquinone 8 + Succinate  (cytosol)
   Genes: WP_036750135.1 and WP_036750137.1 and WP_036750139.1 and WP_036750142.1

5. Fumarate reductase, EC 1.3.99.1
   2-Demethylmenaquinol 8 + Fumarate -> 2-Demethylmenaquinone 8 + Succinate  (cytosol)
   Genes: WP_036750135.1 and WP_036750137.1 and WP_036750139.1 and WP_036750142.1

6. Fumarase, EC 4.2.1.2
   Fumarate + H2O <-> L-Malate  (cytosol)
   Genes: WP_036754406.1

7. Malate dehydrogenase, EC 1.1.1.37
   L-Malate + NAD+ <-> H+ + NADH + Oxaloacetate  (cytosol)
   Genes: WP_036750196.1 or WP_036751930.1

8. Citrate synthase, EC 2.3.3.3
   Acetyl-CoA + H2O + Oxaloacetate -> Citrate + CoA + H+  (cytosol)
   Genes: WP_036748812.1

9. Aconitase, EC 4.2.1.3
   Citrate <-> Isocitrate  (cytosol)
   Genes: WP_036749843.1 or WP_036752709.1

10. Aconitase (half-reaction B, Isocitrate hydro-lyase), EC 4.2.1.3
   Cis-Aconitate + H2O <-> Isocitrate  (cytosol)
   Genes: WP_036749843.1 or WP_036752709.1

11. Aconitase (half-reaction A, Citrate hydro-lyase), EC 4.2.1.3
   Citrate <-> Cis-Aconitate + H2O  (cytosol)
   Genes: WP_036749843.1 or WP_036752709.1

12. Succinate dehydrogenase, EC 1.3.5.1
   FADH2 + Fumarate -> FAD + Succinate  (cytosol)
   Genes: WP_036748813.1 and WP_036748814.1 and WP_036748815.1 and WP_036748816.1